# Butanoate metabolism - Shewanella polaris
KEGG pathway spol00650
Organism: Shewanella polaris (Prokaryotes > Bacteria > other Gammaproteobacteria > Shewanella)
Projected from a reference pathway through KEGG orthologs, so not all of it need apply to this organism.
Class: Metabolism > Carbohydrate metabolism

GABA (gamma-Aminobutyrate) shunt (module M00027, partly present):
Step 1: L-Glutamate => 4-Aminobutanoate. Reaction R00261. No gene is listed for this step.
Step 2: 4-Aminobutanoate <=> Succinate semialdehyde. 4-Aminobutanoate + 2-Oxoglutarate <=> Succinate semialdehyde + L-Glutamate (R01648, EC 2.6.1.19). Catalysed by 4-aminobutyrate aminotransferase / (S)-3-amino-2-methylpropionate transaminase / 5-aminovalerate transaminase: gabT (FH971_04780).
Step 3: Succinate semialdehyde => Succinate. Succinate semialdehyde + NAD+ + H2O <=> Succinate + NADH + H+ (R00713, EC 1.2.1.16). Catalysed by succinate-semialdehyde dehydrogenase / glutarate-semialdehyde dehydrogenase: gabD (FH971_04775), FH971_05760, FH971_09925. Alternatively: Succinate semialdehyde + NADP+ + H2O <=> Succinate + NADPH + H+ (R00714, EC 1.2.1.16, 1.2.1.79). Catalysed by succinate-semialdehyde dehydrogenase / glutarate-semialdehyde dehydrogenase: gabD, FH971_05760, FH971_09925.

Further reactions:
Acetyl-CoA <=> Acetoacetyl-CoA. 2 Acetyl-CoA <=> CoA + Acetoacetyl-CoA (R00238, EC 2.3.1.9). Catalysed by acetyl-CoA C-acetyltransferase: FH971_09650, FH971_12980.
(S)-3-Hydroxy-3-methylglutaryl-CoA => Acetoacetate + Acetyl-CoA. (S)-3-Hydroxy-3-methylglutaryl-CoA <=> Acetyl-CoA + Acetoacetate (R01360, EC 4.1.3.4). Catalysed by hydroxymethylglutaryl-CoA lyase: FH971_06105.
Acetoacetate <=> Acetoacetyl-CoA. Succinyl-CoA + Acetoacetate <=> Succinate + Acetoacetyl-CoA (R00410, EC 2.8.3.5). Catalysed by 3-oxoacid CoA-transferase subunit A: FH971_06100; 3-oxoacid CoA-transferase subunit B: FH971_06095.
Succinate <=> Fumarate. Quinone + Succinate <=> Hydroquinone + Fumarate (R02164, EC 1.3.5.1). Catalysed by succinate dehydrogenase flavoprotein subunit: FH971_02195; succinate dehydrogenase flavoprotein subunit: sdhA (FH971_11725); succinate dehydrogenase iron-sulfur subunit: FH971_11720; succinate dehydrogenase cytochrome b subunit: sdhC (FH971_11735); succinate dehydrogenase membrane anchor subunit: sdhD (FH971_11730); succinate dehydrogenase iron-sulfur subunit: FH971_02200; succinate dehydrogenase subunit C: FH971_02190.
Fumarate <=> Succinate. Succinate + 2 Ferricytochrome c <=> Fumarate + 2 Ferrocytochrome c (R13137, EC 1.3.2.4). Catalysed by fumarate reductase (cytochrome): FH971_18500.
Pyruvate => Acetyl-CoA. Acetyl-CoA + Formate <=> CoA + Pyruvate (R00212, EC 2.3.1.54). Catalysed by formate C-acetyltransferase: pflB (FH971_07405).
Pyruvate => (S)-2-Acetolactate. (S)-2-Acetolactate + CO2 <=> 2 Pyruvate (R00226, EC 2.2.1.6). Catalysed by acetolactate synthase I/II/III large subunit: FH971_01980, FH971_08290; acetolactate synthase I/III small subunit: ilvN (FH971_08285); acetolactate synthase II small subunit: ilvM (FH971_01985).
(R)-Acetoin <=> (R,R)-Butane-2,3-diol. (R,R)-Butane-2,3-diol + NAD+ <=> (R)-Acetoin + NADH + H+ (R02946, EC 1.1.1.4). Catalysed by meso-butanediol dehydrogenase / (S,S)-butanediol dehydrogenase / diacetyl reductase: FH971_01065.
Diacetyl => (R)-Acetoin. (R)-Acetoin + NAD+ <=> Diacetyl + NADH + H+ (R02855, EC 1.1.1.303). Catalysed by meso-butanediol dehydrogenase / (S,S)-butanediol dehydrogenase / diacetyl reductase: FH971_01065.
Diacetyl => (S)-Acetoin. Diacetyl + NADH + H+ <=> (S)-Acetoin + NAD+ (R09078, EC 1.1.1.304). Catalysed by meso-butanediol dehydrogenase / (S,S)-butanediol dehydrogenase / diacetyl reductase: FH971_01065.
(S)-Acetoin <=> (S,S)-Butane-2,3-diol. (S,S)-Butane-2,3-diol + NAD+ <=> (S)-Acetoin + NADH + H+ (R03707, EC 1.1.1.76). Catalysed by meso-butanediol dehydrogenase / (S,S)-butanediol dehydrogenase / diacetyl reductase: FH971_01065.
Butanal => Butanoyl-CoA. Butanal + CoA + NAD+ <=> Butanoyl-CoA + NADH + H+ (R01172, EC 1.2.1.10). Catalysed by acetaldehyde dehydrogenase / alcohol dehydrogenase: adhE (FH971_10475).
Crotonoyl-CoA => Butanoyl-CoA. Butanoyl-CoA + NAD+ <=> Crotonoyl-CoA + NADH + H+ (R01171, EC 1.3.1.44). Catalysed by enoyl-[acyl-carrier protein] reductase / trans-2-enoyl-CoA reductase (NAD+): FH971_06930.
Crotonoyl-CoA <=> (S)-3-Hydroxybutanoyl-CoA. (S)-3-Hydroxybutanoyl-CoA <=> Crotonoyl-CoA + H2O (R03026, EC 4.2.1.17). Catalysed by 3-hydroxyacyl-CoA dehydrogenase / enoyl-CoA hydratase / 3-hydroxybutyryl-CoA epimerase: fadJ (FH971_06480); 3-hydroxyacyl-CoA dehydrogenase / enoyl-CoA hydratase / 3-hydroxybutyryl-CoA epimerase / enoyl-CoA isomerase: fadB (FH971_00065).
(S)-3-Hydroxybutanoyl-CoA <=> Acetoacetyl-CoA. (S)-3-Hydroxybutanoyl-CoA + NAD+ <=> Acetoacetyl-CoA + NADH + H+ (R01975, EC 1.1.1.35). Catalysed by 3-hydroxyacyl-CoA dehydrogenase / enoyl-CoA hydratase / 3-hydroxybutyryl-CoA epimerase: fadJ; 3-hydroxyacyl-CoA dehydrogenase / enoyl-CoA hydratase / 3-hydroxybutyryl-CoA epimerase / enoyl-CoA isomerase: fadB.
(S)-3-Hydroxybutanoyl-CoA <=> (R)-3-Hydroxybutanoyl-CoA (R03276, EC 5.1.2.3). Catalysed by 3-hydroxyacyl-CoA dehydrogenase / enoyl-CoA hydratase / 3-hydroxybutyryl-CoA epimerase: fadJ; 3-hydroxyacyl-CoA dehydrogenase / enoyl-CoA hydratase / 3-hydroxybutyryl-CoA epimerase / enoyl-CoA isomerase: fadB.
Glutaconyl-1-CoA => Crotonoyl-CoA. Glutaconyl-1-CoA <=> Crotonoyl-CoA + CO2 (R03028, EC 1.3.8.6, 7.2.4.5). Catalysed by carboxybiotin decarboxylase: FH971_14715.
meso-2,3-Butanediol <=> (R)-Acetoin. meso-2,3-Butanediol + NAD+ <=> (R)-Acetoin + NADH + H+ (R10505, EC 1.1.1.-). Catalysed by meso-butanediol dehydrogenase / (S,S)-butanediol dehydrogenase / diacetyl reductase: FH971_01065.
